Glycerophospholipid metabolism in Advenella incenata

Class: Membrane lipid metabolism. Proteins placed by automatic annotation (unreviewed entries).

Member: glycerol-3-phosphate dehydrogenase [NAD(P)(+)] (EC 1.1.1.94); glycerol-3-phosphate dehydrogenase (NAD(+)) (EC 1.1.1.8). Genes: gpsA (EV681_0932, A0A4Q7VRK5)
  sn-glycerol 3-phosphate + NAD(+) = dihydroxyacetone phosphate + NADH + H(+) [RHEA:11092]
  sn-glycerol 3-phosphate + NADP(+) = dihydroxyacetone phosphate + NADPH + H(+) [RHEA:11096]
